Path2Models BMID000000141635: Glycosphingolipid biosynthesis - ganglio series
Organism: Strongylocentrotus purpuratus
11 reactions and 5 genes.
The model assigns no subsystems; reactions are grouped by the KEGG pathway of their KEGG reaction, so a group may be only a fragment of its pathway. Arrows are two-way because the pipeline did not curate directions.

1. R05116, EC 2.4.99.4
   alpha-Neu5Ac-(2->3)-beta-Gal-(1->3)-beta-GalNAc-(1->4)-[alpha-Neu5Ac-(2->8)-alpha-Neu5Ac-(2->3)]-beta-Gal-(1->4)-beta-Glc-(1<->1')-Cer + CMP <-> CMP-N-acetyl-beta-neuraminate + beta-Gal-(1->3)-beta-GalNAc-(1->4)-[alpha-Neu5Ac-(2->8)-alpha-Neu5Ac-(2->3)]-beta-Gal-(1->4)-beta-Glc-(1<->1')-Cer  (intracellular)
   Genes: st

2. MNXR16395_i
   CMP-N-acetyl-beta-neuraminate + MNXM7894 <-> MNXM13385 + CMP  (intracellular)
   Genes: LOC574822 or LOC574877

3. CMP-N-acetylneuraminate:D-galactosyl-N-acetyl-D-galactosaminyl-(N-acetylneuraminyl)-D-galactosyl-D-glucosylceramide N-acetylneuraminyltransferase, EC 2.4.99.2, 2.4.99.4
   beta-D-galactosyl-(1->3)-beta-D-N-acetyl-galactosaminyl-(1->4)-[alpha-N-acetylneuraminyl-(2->3)]-beta-D-galactosyl-(1->4)-beta-D-glucosyl-(1<->1')-ceramide + CMP-N-acetyl-beta-neuraminate <-> CMP + alpha-N-acetylneuraminosyl-(2->3)-beta-D-galactosyl-(1->3)-N-acetyl-beta-D-galactosaminyl-(1->4)-[alpha-N-acetylneuraminosyl-(2->3)]-beta-D-galactosyl-(1->4)-beta-D-glucosylceramide  (intracellular)
   Genes: st

4. MNXR48769_i
   CMP-N-acetyl-beta-neuraminate + alpha-N-acetylneuraminosyl-(2->3)-beta-D-galactosyl-(1->3)-N-acetyl-beta-D-galactosaminyl-(1->4)-[alpha-N-acetylneuraminosyl-(2->3)]-beta-D-galactosyl-(1->4)-beta-D-glucosylceramide <-> MNXM13400 + CMP  (intracellular)
   Genes: LOC574822 or LOC574877

5. MNXR16393_i, EC 2.4.99.4
   CMP-N-acetyl-beta-neuraminate + beta-D-Gal-(1->3)-beta-D-GalNAc-(1->4)-beta-D-Gal-(1->4)-beta-D-Glc-(1<->1')-Cer <-> CMP + MNXM7894  (intracellular)
   Genes: st

6. MNXR16391_i
   CMP-N-acetyl-beta-neuraminate + MNXM9302 <-> CMP + MNXM9260  (intracellular)
   Genes: st

7. MNXR16388_i
   CMP-N-acetyl-beta-neuraminate + alpha-Neu5Ac-(2->3)-beta-Gal-(1->3)-beta-GalNAc-(1->4)-[alpha-Neu5Ac-(2->8)-alpha-Neu5Ac-(2->3)]-beta-Gal-(1->4)-beta-Glc-(1<->1')-Cer <-> MNXM13317 + CMP  (intracellular)
   Genes: LOC574822 or LOC574877

8. D-Galactosyl-N-acetyl-D-galactosaminyl-(N-acetylneuraminyl)-D- galactosyl-D-glucosylceramide galactohydrolase, EC 3.2.1.23
   beta-D-galactosyl-(1->3)-beta-D-N-acetyl-galactosaminyl-(1->4)-[alpha-N-acetylneuraminyl-(2->3)]-beta-D-galactosyl-(1->4)-beta-D-glucosyl-(1<->1')-ceramide + H2O <-> D-galactopyranose + beta-D-GalNAc-(1->4)-[alpha-Neu5Ac-(2->3)]-beta-D-Gal-(1->4)-beta-D-Glc-(1<->1')-Cer  (intracellular)
   Genes: LOC587532

9. N-Acetyl-D-galactosaminyl-(N-acetylneuraminyl)-D-galactosyl-D- glucosylceramide N-acetylhexosaminohydrolase, EC 3.2.1.52
   H2O + beta-D-GalNAc-(1->4)-[alpha-Neu5Ac-(2->3)]-beta-D-Gal-(1->4)-beta-D-Glc-(1<->1')-Cer <-> N-acetyl-D-galactosamine + alpha-N-acetylneuraminyl-(2->3)-alpha-D-galactosyl-(1->4)-beta-D-glucosyl-(1<->1)-ceramide  (intracellular)
   Genes: LOC594823

10. (N-Acetylneuraminyl)-galactosylglucosylceramide N-acetylgalactosaminyltransferase, EC 2.4.1.165, 2.4.1.92
   H(+) + UDP + beta-D-GalNAc-(1->4)-[alpha-Neu5Ac-(2->3)]-beta-D-Gal-(1->4)-beta-D-Glc-(1<->1')-Cer <-> UDP-N-acetyl-alpha-D-galactosamine + alpha-N-acetylneuraminyl-(2->3)-alpha-D-galactosyl-(1->4)-beta-D-glucosyl-(1<->1)-ceramide  (intracellular)
   Genes: LOC594823

11. UDPgalactose:N-acetyl-D-galactosaminyl-(N-acetylneuraminyl)-D-galactosyl-D-glucosyl-N-acylsphingosine beta-1,3-D-galactosyltransferase, EC 2.4.1.62
   H(+) + beta-D-galactosyl-(1->3)-beta-D-N-acetyl-galactosaminyl-(1->4)-[alpha-N-acetylneuraminyl-(2->3)]-beta-D-galactosyl-(1->4)-beta-D-glucosyl-(1<->1')-ceramide + UDP <-> UDP-alpha-D-galactose + beta-D-GalNAc-(1->4)-[alpha-Neu5Ac-(2->3)]-beta-D-Gal-(1->4)-beta-D-Glc-(1<->1')-Cer  (intracellular)
   Genes: LOC587532

Genes: st, LOC587532, LOC594823, LOC574822, LOC574877